Riboflavin biosynthesis in Xenorhabdus thuongxuanensis

Class: Cofactor biosynthesis. Proteins placed by automatic annotation (unreviewed entries).

Sub-pathway: 2-hydroxy-3-oxobutyl phosphate from D-ribulose 5-phosphate
Step 1 of 1: 3,4-dihydroxy-2-butanone-4-phosphate synthase (EC 4.1.99.12). Genes: ribB (Xentx_02169, A0A1Q5U143)
  D-ribulose 5-phosphate = (2S)-2-hydroxy-3-oxobutyl phosphate + formate + H(+) [RHEA:18457]

Sub-pathway: 5-amino-6-(D-ribitylamino)uracil from GTP
Step 1 of 4: GTP cyclohydrolase II (EC 3.5.4.25). Genes: ribA (Xentx_00648, A0A1Q5U7J8)
  GTP + 4 H2O = 2,5-diamino-6-hydroxy-4-(5-phosphoribosylamino)-pyrimidine + formate + 2 phosphate + 3 H(+) [RHEA:23704]
Step 2 of 4: diaminohydroxyphosphoribosylaminopyrimidine deaminase (EC 3.5.4.26); 5-amino-6-(5-phosphoribosylamino)uracil reductase (EC 1.1.1.193). Genes: ribD (Xentx_03173, A0A1Q5TQQ7)
  2,5-diamino-6-hydroxy-4-(5-phosphoribosylamino)-pyrimidine + H2O + H(+) = 5-amino-6-(5-phospho-D-ribosylamino)uracil + NH4(+) [RHEA:21868]
  5-amino-6-(5-phospho-D-ribitylamino)uracil + NADP(+) = 5-amino-6-(5-phospho-D-ribosylamino)uracil + NADPH + H(+) [RHEA:17845]

Sub-pathway: riboflavin from 2-hydroxy-3-oxobutyl phosphate and 5-amino-6-(D-ribitylamino)uracil
Step 1 of 2: 6,7-dimethyl-8-ribityllumazine synthase (EC 2.5.1.78). Genes: ribH (Xentx_03172, A0A1Q5TQQ1)
  (2S)-2-hydroxy-3-oxobutyl phosphate + 5-amino-6-(D-ribitylamino)uracil = 6,7-dimethyl-8-(1-D-ribityl)lumazine + phosphate + 2 H2O + H(+) [RHEA:26152]
Step 2 of 2: riboflavin synthase (EC 2.5.1.9). Genes: Xentx_01293 (A0A1Q5U503), Xentx_01168 (A0A1Q5U5L5)
  2 6,7-dimethyl-8-(1-D-ribityl)lumazine + H(+) = 5-amino-6-(D-ribitylamino)uracil + riboflavin [RHEA:20772]
